EMBL GEMs Bacillus lentus NBRC 16444: Aromatic Compounds Degradation, B Ketoadipate pathway
Organism: Bacillus lentus NBRC 16444
6 reactions and 3 genes.
The model file names no subsystems; reactions are grouped by the subsystem or pathway that their identifiers have in BiGG, VMH, KEGG or MetaCyc, so a group may be only a fragment of its pathway.

reaction | equation | compartment | EC | gene rule | PMID
DHSKDH: Dehydroshikimate dehydratase | 3-Dehydroshikimate → H2O + 3,4-Dihydroxybenzoate | cytosol | 4.2.1.118 | WP_066137047.1 | -
PCADYOX: Protocatechuate 3 4 dioxygenase | O2 + 3,4-Dihydroxybenzoate → 2 H+ + Cis,cis-Butadiene-1,2,4-tricarboxylate | cytosol | 1.13.11.3 | - | -
MUCCY_kt: MUCCY kt | H+ + Cis,cis-Butadiene-1,2,4-tricarboxylate → 4-Carboxymuconolactone | cytosol | 5.5.1.2 | - | -
4CMLCL_kt: 4CMLCL kt | H+ + 4-Carboxymuconolactone → CO2 + 5-Oxo-4,5-dihydrofuran-2-acetate | cytosol | 4.1.1.44 | WP_066141030.1 | -
OXOAEL: 3-oxoadipate enol-lactone hydrolase | H2O + 5-Oxo-4,5-dihydrofuran-2-acetate → H+ + 3-Oxoadipate | cytosol | 3.1.1.24 | WP_066139056.1 | -
3OADPCOAT: 3-oxoadipate CoA-transferase | Succinyl-CoA + 3-Oxoadipate → 3-Oxoadipyl-CoA + Succinate | cytosol | 2.8.3.6 | - | -